Guanine degradation in Poecilia mexicana

Class: Purine metabolism. Proteins placed by automatic annotation (unreviewed entries).

Sub-pathway: xanthine from guanine
Step 1 of 1: guanine deaminase (EC 3.5.4.3). Genes: ENSPMEG00000017995.1 (A0A3B3YVA7)
  guanine + H2O + H(+) = xanthine + NH4(+) [RHEA:14665]
